Regulon: Cc04_g07090 targets
Species: Coffea canephora
Database: PlantRegMap
Method: promoter scan with the factor's binding motif, no further support

Genes with the motif in their promoter (239):
Cc00_g15290, Cc06_g03770, Cc03_g13680, Cc07_g12720, Cc02_g19350, Cc11_g13040, Cc04_g03310, Cc09_g09850, Cc07_g20540, Cc11_g12620, Cc10_g11560, Cc00_g33500, Cc02_g37710, Cc01_g21440, Cc02_g12410, Cc01_g02550, Cc05_g04230, Cc00_g32340, Cc02_g06440, Cc02_g28970, Cc03_g00700, Cc02_g22170, Cc00_g35640, Cc04_g04780, Cc10_g05940,
Cc05_g16400, Cc00_g04710, Cc01_g10660, Cc00_g17840, Cc06_g10560, Cc04_g11420, Cc08_g14730, Cc06_g05870, Cc07_g05020, Cc02_g21400, Cc00_g06870, Cc08_g03670, Cc11_g12240, Cc08_g12910, Cc07_g02140, Cc11_g10420, Cc03_g01870, Cc01_g15100, Cc06_g20490, Cc06_g05150, Cc01_g19310, Cc05_g02170, Cc04_g14100, Cc07_g07270, Cc03_g04720,
Cc07_g05000, Cc10_g04460, Cc11_g09430, Cc01_g19070, Cc00_g02350, Cc09_g04450, Cc04_g14110, Cc00_g20780, Cc06_g13740, Cc02_g13910, Cc00_g33840, Cc03_g15830, Cc08_g03340, Cc07_g17900, Cc02_g33350, Cc00_g07770, Cc04_g00780, Cc02_g36860, Cc03_g15840, Cc09_g06670, Cc04_g15180, Cc10_g05690, Cc03_g01250, Cc01_g11580, Cc06_g12000,
Cc06_g14160, Cc10_g13880, Cc02_g24630, Cc09_g01170, Cc05_g07770, Cc01_g19350, Cc02_g21080, Cc02_g27870, Cc02_g25490, Cc11_g09320, Cc10_g16250, Cc00_g28390, Cc02_g19810, Cc07_g07160, Cc04_g05570, Cc03_g06530, Cc03_g15700, Cc02_g25500, Cc10_g01300, Cc02_g27840, Cc05_g05000, Cc02_g33380, Cc10_g06670, Cc02_g34770, Cc02_g10510,
Cc00_g21190, Cc00_g34110, Cc11_g08420, Cc04_g13530, Cc05_g10210, Cc03_g15000, Cc08_g15210, Cc01_g08550, Cc01_g12760, Cc05_g15910, Cc11_g17330, Cc11_g15520, Cc01_g21430, Cc06_g15530, Cc01_g14460, Cc11_g13010, Cc02_g10230, Cc01_g06930, Cc07_g00040, Cc04_g05580, Cc07_g14610, Cc01_g05350, Cc10_g06610, Cc07_g13940, Cc04_g00800,
Cc10_g10670, Cc02_g26660, Cc06_g02590, Cc05_g12400, Cc07_g14720, Cc02_g07670, Cc02_g31360, Cc07_g12210, Cc00_g18600, Cc07_g00110, Cc03_g04080, Cc00_g02820, Cc07_g01470, Cc00_g30570, Cc02_g27330, Cc05_g06340, Cc05_g16590, Cc08_g03600, Cc04_g10760, Cc07_g20740, Cc05_g16240, Cc00_g02490, Cc00_g02000, Cc00_g11290, Cc07_g15550,
Cc02_g32720, Cc08_g14070, Cc01_g12320, Cc10_g09050, Cc11_g15070, Cc10_g16430, Cc06_g17190, Cc09_g02990, Cc05_g10420, Cc02_g11480, Cc07_g11050, Cc02_g10220, Cc04_g04820, Cc10_g07870, Cc02_g07310, Cc05_g05140, Cc09_g10000, Cc08_g07850, Cc05_g08270, Cc02_g00600, Cc02_g32090, Cc00_g32290, Cc00_g28760, Cc02_g12440, Cc08_g16170,
Cc08_g05850, Cc11_g17170, Cc00_g25040, Cc08_g12560, Cc05_g16080, Cc02_g35780, Cc00_g15280, Cc10_g01650, Cc08_g15940, Cc10_g13700, Cc11_g06050, Cc00_g27760, Cc10_g04850, Cc00_g05620, Cc11_g05150, Cc07_g00820, Cc08_g09200, Cc00_g29820, Cc05_g09970, Cc01_g17030, Cc10_g15410, Cc07_g21290, Cc04_g07450, Cc06_g03960, Cc08_g08960,
Cc02_g25210, Cc07_g07790, Cc02_g30220, Cc03_g01980, Cc00_g27580, Cc08_g06040, Cc00_g02650, Cc11_g05990, Cc00_g34700, Cc01_g19960, Cc04_g03940, Cc06_g06500, Cc08_g15500, Cc10_g05430, Cc04_g13630, Cc03_g12660, Cc08_g08040, Cc06_g08060, Cc04_g02580, Cc10_g02640, Cc07_g06950, Cc02_g33530, Cc02_g21070, Cc00_g15220, Cc02_g01090,
Cc06_g17050, Cc11_g00350, Cc00_g21500, Cc02_g20370, Cc02_g03710, Cc06_g10310, Cc10_g05760, Cc00_g31180, Cc02_g28960, Cc01_g19670, Cc04_g05480, Cc09_g09840, Cc10_g15420, Cc00_g07190
